Organism: Mycobacterium lehmannii. Proteins placed by automatic annotation (unreviewed entries).

Sub-pathway: acetyl-CoA from acetate
Step 1 of 2: acetate kinase (EC 2.7.2.1). Genes: ackA (AU192_10000, A0A101A0D1)
  acetate + ATP = acetyl phosphate + ADP [RHEA:11352]
Step 2 of 2: phosphate acetyltransferase (EC 2.3.1.8). Genes: AU192_10005 (A0A101A0I2)
  acetyl-CoA + phosphate = acetyl phosphate + CoA [RHEA:19521]

Pathway: acetyl-CoA biosynthesis (metabolic intermediate biosynthesis) in Mycobacterium lehmannii.
